Glyoxylate cycle in Devosia lucknowensis

Class: Carbohydrate metabolism. Proteins placed by automatic annotation (unreviewed entries).

Sub-pathway: (S)-malate from isocitrate
Step 2 of 2: malate synthase (EC 2.3.3.9). Genes: glcB (SAMN06295905_2008, A0A1Y6FCC8)
  glyoxylate + acetyl-CoA + H2O = (S)-malate + CoA + H(+) [RHEA:18181]
